L-histidine degradation into L-glutamate in Vreelandella subterranea

Class: Amino-acid degradation. Proteins placed by automatic annotation (unreviewed entries).

Sub-pathway: N-formimidoyl-L-glutamate from L-histidine
Step 1 of 3: histidine ammonia-lyase (EC 4.3.1.3). Genes: hutH (SAMN04487958_101178, A0A1H9PBP6)
  L-histidine = trans-urocanate + NH4(+) [RHEA:21232]
Step 2 of 3: urocanate hydratase (EC 4.2.1.49). Genes: hutU (SAMN04487958_101179, A0A1H9PBH1)
  4-imidazolone-5-propanoate = trans-urocanate + H2O [RHEA:13101]
Step 3 of 3: imidazolonepropionase (EC 3.5.2.7). Genes: hutI (SAMN04487958_101181, A0A1H9PCK1)
  4-imidazolone-5-propanoate + H2O = N-formimidoyl-L-glutamate [RHEA:23660]

Sub-pathway: L-glutamate from N-formimidoyl-L-glutamate (hydrolase route)
Step 1 of 1: formimidoylglutamase (EC 3.5.3.8). Genes: hutG (SAMN04487958_101180, A0A1H9PBP5)
  N-formimidoyl-L-glutamate + H2O = formamide + L-glutamate [RHEA:22492]
